Pathway: Biotin metabolism - Candidozyma auris
KEGG pathway caur00780
Organism: Candidozyma auris (Eukaryotes > Fungi > Ascomycetes > Pichiomycetes)
Genes are placed on KEGG's reference pathway by orthology. The organism may not use every step.
Class: Metabolism > Metabolism of cofactors and vitamins

Biotin (vitamin H or vitamin B7) is the essential cofactor of biotin-dependent carboxylases, such as pyruvate carboxylase and acetyl-CoA carboxylase. Mammals cannot synthesize biotin, while in bacteria, fungi, and plants it is synthesized from pimelate thioester through different pathways. In E. coli and many organisms, pimelate thioester is derived from malonyl-ACP. The pathway starts with the methylation to malonyl-ACP methyl ester, followed by the fatty acid chain elongation cycle to form pimeloyl-ACP methyl ester, which is then demethylated to form pimeloyl-ACP. Pimeloyl-ACP is converted to biotin through the final four steps in the biotin bicyclic ring assembly, which are conserved among biotin-producing organisms. In B. subtilis, biotin is derived from pimeloyl-ACP formed by oxidative cleavage of long-chain acyl-ACPs. Some bacteria synthesize biotin from pimeloyl-CoA derived from pimelate. Biotin is covalently attached to biotin-dependent carboxylase by biotin protein ligase, also known as holocarboxylase synthase in mammals, to form an active holocarboxylase. After degradation of the biotinylated carboxylase into biocytin, it is further degraded by biotinidase to release free biotin, which is recycled in holocarboxylase synthesis. Biotin is catabolized by beta-oxidation of the valeric acid side chain or oxidation of sulfur in the heterocyclic ring.

## Reactions
* Malonyl-[acp] methyl ester => 3-Ketoglutaryl-[acp] methyl ester. Malonyl-[acp] methyl ester + Malonyl-[acyl-carrier protein] <=> 3-Ketoglutaryl-[acp] methyl ester + CO2 + Acyl-carrier protein (R10115, EC 2.3.1.179). Catalysed by 3-oxoacyl-[acyl-carrier-protein] synthase II: CJI96_0004249.
* 3-Ketoglutaryl-[acp] methyl ester => 3-Hydroxyglutaryl-[acp] methyl ester. 3-Ketoglutaryl-[acp] methyl ester + NADPH + H+ <=> 3-Hydroxyglutaryl-[acp] methyl ester + NADP+ (R10116, EC 1.1.1.100). Catalysed by 3-oxoacyl-[acyl-carrier protein] reductase: CJI96_0002831, CJI96_0005140.
* Glutaryl-[acp] methyl ester => 3-Ketopimeloyl-[acp] methyl ester. Glutaryl-[acp] methyl ester + Malonyl-[acyl-carrier protein] <=> 3-Ketopimeloyl-[acp] methyl ester + CO2 + Acyl-carrier protein (R10119, EC 2.3.1.179). Catalysed by 3-oxoacyl-[acyl-carrier-protein] synthase II: CJI96_0004249.
* 3-Ketopimeloyl-[acp] methyl ester => 3-Hydroxypimeloyl-[acp] methyl ester. 3-Ketopimeloyl-[acp] methyl ester + NADPH + H+ <=> 3-Hydroxypimeloyl-[acp] methyl ester + NADP+ (R10120, EC 1.1.1.100). Catalysed by 3-oxoacyl-[acyl-carrier protein] reductase: CJI96_0002831, CJI96_0005140.
* Dethiobiotin => Biotin. Dethiobiotin + Sulfur donor + 2 S-Adenosyl-L-methionine + 2 e- + 2 H+ <=> Biotin + 2 L-Methionine + 2 5'-Deoxyadenosine (R01078, EC 2.8.1.6). Catalysed by biotin synthase: CJI96_0000342.
* Biotin => Biotinyl-5'-AMP. ATP + Biotin <=> Diphosphate + Biotinyl-5'-AMP (R01074, EC 6.3.4.10, 6.3.4.11, 6.3.4.15, 6.3.4.9). Catalysed by biotin---protein ligase: CJI96_0005147.
* Biotinyl-5'-AMP => Holo-[carboxylase]. Biotinyl-5'-AMP + Apo-[carboxylase] <=> AMP + Holo-[carboxylase] (R05145, EC 6.3.4.10, 6.3.4.11, 6.3.4.15, 6.3.4.9). Catalysed by biotin---protein ligase: CJI96_0005147.
